Pathway: Acarbose and validamycin biosynthesis - Sulfuricaulis limicola
KEGG pathway slim00525
Organism: Sulfuricaulis limicola (Prokaryotes > Bacteria > other Gammaproteobacteria > Sulfuricaulis)
Derived from the reference map by orthology, which does not show that the pathway is active here.
Class: Metabolism > Biosynthesis of other secondary metabolites

Reactions
  D-Glucose 1-phosphate => dTDP-glucose. dTTP + D-Glucose 1-phosphate <=> Diphosphate + dTDP-glucose (R02328, EC 2.7.7.24). Catalysed by glucose-1-phosphate thymidylyltransferase: SCL_1617.
  dTDP-glucose => dTDP-4-oxo-6-deoxy-D-glucose. dTDP-glucose <=> dTDP-4-oxo-6-deoxy-D-glucose + H2O (R06513, EC 4.2.1.46). Catalysed by dTDP-glucose 4,6-dehydratase: SCL_1618.
